A KEGG organism pathway
Organism: Polyangium aurulentum (Prokaryotes > Bacteria > Myxococcota > Polyangium)
Projected from a reference pathway through KEGG orthologs, so not all of it need apply to this organism.

Reactions
  L-Tyrosine => L-Tyrosyl-tRNA(Tyr). ATP + L-Tyrosine + tRNA(Tyr) <=> AMP + Diphosphate + L-Tyrosyl-tRNA(Tyr) (R02918, EC 6.1.1.1). Catalysed by tyrosyl-tRNA synthetase: tyrS (E8A73_015915).
  L-Alanine => L-Alanyl-tRNA. ATP + L-Alanine + tRNA(Ala) <=> AMP + Diphosphate + L-Alanyl-tRNA (R03038, EC 6.1.1.7). Catalysed by alanyl-tRNA synthetase: alaS (E8A73_002050), E8A73_033875.
  L-Arginine => L-Arginyl-tRNA(Arg). ATP + L-Arginine + tRNA(Arg) <=> AMP + Diphosphate + L-Arginyl-tRNA(Arg) (R03646, EC 6.1.1.19). Catalysed by arginyl-tRNA synthetase: argS (E8A73_034710).
  L-Asparagine => L-Asparaginyl-tRNA(Asn). ATP + L-Asparagine + tRNA(Asn) <=> AMP + Diphosphate + L-Asparaginyl-tRNA(Asn) (R03648, EC 6.1.1.22). Catalysed by asparaginyl-tRNA synthetase: asnS (E8A73_003685).
  L-Asparaginyl-tRNA(Asn) => L-Aspartyl-tRNA(Asn). L-Asparaginyl-tRNA(Asn) + L-Glutamate + Orthophosphate + ADP <=> L-Aspartyl-tRNA(Asn) + L-Glutamine + ATP + H2O (R04212, EC 6.3.5.6). Catalysed by aspartyl-tRNA(Asn)/glutamyl-tRNA(Gln) amidotransferase subunit A: E8A73_001545, gatA (E8A73_026390); aspartyl-tRNA(Asn)/glutamyl-tRNA(Gln) amidotransferase subunit B: gatB (E8A73_015125); aspartyl-tRNA(Asn)/glutamyl-tRNA(Gln) amidotransferase subunit C: gatC (E8A73_026395).
  L-Cysteine => L-Cysteinyl-tRNA(Cys). ATP + L-Cysteine + tRNA(Cys) <=> AMP + Diphosphate + L-Cysteinyl-tRNA(Cys) (R03650, EC 6.1.1.16). Catalysed by cysteinyl-tRNA synthetase: cysS (E8A73_007265).
  L-Glutamine => Glutaminyl-tRNA. ATP + L-Glutamine + tRNA(Gln) <=> AMP + Diphosphate + Glutaminyl-tRNA (R03652, EC 6.1.1.18). Catalysed by glutaminyl-tRNA synthetase: E8A73_022945, E8A73_036405.
  Glutaminyl-tRNA => L-Glutamyl-tRNA(Gln). Glutaminyl-tRNA + L-Glutamate + Orthophosphate + ADP <=> L-Glutamyl-tRNA(Gln) + L-Glutamine + ATP + H2O (R03905, EC 6.3.5.7). Catalysed by aspartyl-tRNA(Asn)/glutamyl-tRNA(Gln) amidotransferase subunit A: E8A73_001545, gatA; aspartyl-tRNA(Asn)/glutamyl-tRNA(Gln) amidotransferase subunit B: gatB; aspartyl-tRNA(Asn)/glutamyl-tRNA(Gln) amidotransferase subunit C: gatC.
  Glycine => Glycyl-tRNA(Gly). ATP + Glycine + tRNA(Gly) <=> AMP + Diphosphate + Glycyl-tRNA(Gly) (R03654, EC 6.1.1.14). Catalysed by glycyl-tRNA synthetase alpha chain: glyQ (E8A73_017760); glycyl-tRNA synthetase beta chain: glyS (E8A73_016625).
  L-Histidine => L-Histidyl-tRNA(His). ATP + L-Histidine + tRNA(His) <=> AMP + Diphosphate + L-Histidyl-tRNA(His) (R03655, EC 6.1.1.21). Catalysed by histidyl-tRNA synthetase: hisS (E8A73_044045).
  L-Isoleucine => L-Isoleucyl-tRNA(Ile). ATP + L-Isoleucine + tRNA(Ile) <=> AMP + Diphosphate + L-Isoleucyl-tRNA(Ile) (R03656, EC 6.1.1.5). Catalysed by isoleucyl-tRNA synthetase: ileS (E8A73_044315).
  L-Leucine => L-Leucyl-tRNA. ATP + L-Leucine + tRNA(Leu) <=> AMP + Diphosphate + L-Leucyl-tRNA (R03657, EC 6.1.1.4). Catalysed by leucyl-tRNA synthetase: leuS (E8A73_011910).
  L-Lysine => L-Lysyl-tRNA. ATP + L-Lysine + tRNA(Lys) <=> AMP + Diphosphate + L-Lysyl-tRNA (R03658, EC 6.1.1.6). Catalysed by lysyl-tRNA synthetase, class II: lysS (E8A73_006060).
  L-Methionine => L-Methionyl-tRNA. ATP + L-Methionine + tRNA(Met) <=> AMP + Diphosphate + L-Methionyl-tRNA (R03659, EC 6.1.1.10). Catalysed by methionyl-tRNA synthetase: metG (E8A73_028515).
  L-Methionyl-tRNA + 10-Formyltetrahydrofolate <=> Tetrahydrofolate + N-Formylmethionyl-tRNA (R03940, EC 2.1.2.9). Catalysed by methionyl-tRNA formyltransferase: E8A73_014175, fmt (E8A73_030315).
  L-Phenylalanine => L-Phenylalanyl-tRNA(Phe). ATP + L-Phenylalanine + tRNA(Phe) <=> AMP + Diphosphate + L-Phenylalanyl-tRNA(Phe) (R03660, EC 6.1.1.20). Catalysed by phenylalanyl-tRNA synthetase alpha chain: pheS (E8A73_018275); phenylalanyl-tRNA synthetase beta chain: pheT (E8A73_042710).
  L-Proline => L-Prolyl-tRNA(Pro). ATP + L-Proline + tRNA(Pro) <=> AMP + Diphosphate + L-Prolyl-tRNA(Pro) (R03661, EC 6.1.1.15). Catalysed by prolyl-tRNA synthetase: proS (E8A73_033760).
  L-Serine => L-Seryl-tRNA(Ser). ATP + L-Serine + tRNA(Ser) <=> AMP + Diphosphate + L-Seryl-tRNA(Ser) (R03662, EC 6.1.1.11). Catalysed by seryl-tRNA synthetase: serS (E8A73_013900).
  L-Threonine => L-Threonyl-tRNA(Thr). ATP + L-Threonine + tRNA(Thr) <=> AMP + Diphosphate + L-Threonyl-tRNA(Thr) (R03663, EC 6.1.1.3). Catalysed by threonyl-tRNA synthetase: thrS (E8A73_016045).
  L-Tryptophan => L-Tryptophanyl-tRNA(Trp). ATP + L-Tryptophan + tRNA(Trp) <=> AMP + Diphosphate + L-Tryptophanyl-tRNA(Trp) (R03664, EC 6.1.1.2). Catalysed by tryptophanyl-tRNA synthetase: E8A73_041870.
  L-Valine => L-Valyl-tRNA(Val). ATP + L-Valine + tRNA(Val) <=> AMP + Diphosphate + L-Valyl-tRNA(Val) (R03665, EC 6.1.1.9). Catalysed by valyl-tRNA synthetase: E8A73_017475.
  L-Aspartate => L-Aspartyl-tRNA(Asp). tRNA(Asp) + L-Aspartate + ATP <=> L-Aspartyl-tRNA(Asp) + Diphosphate + AMP (R05577, EC 6.1.1.12). Catalysed by aspartyl-tRNA synthetase: aspS (E8A73_028975).
  L-Glutamate => L-Glutamyl-tRNA(Glu). tRNA(Glu) + L-Glutamate + ATP <=> L-Glutamyl-tRNA(Glu) + Diphosphate + AMP (R05578, EC 6.1.1.17). Catalysed by glutamyl-tRNA synthetase: E8A73_014565, E8A73_014570.
  L-Serine => L-Seryl-tRNA(Sec). ATP + L-Serine + tRNA(Sec) <=> AMP + Diphosphate + L-Seryl-tRNA(Sec) (R08218, EC 6.1.1.11). Catalysed by seryl-tRNA synthetase: serS.
  L-Seryl-tRNA(Sec) => L-Selenocysteinyl-tRNA(Sec). L-Seryl-tRNA(Sec) + Selenophosphoric acid <=> L-Selenocysteinyl-tRNA(Sec) + Orthophosphate (R08219, EC 2.9.1.1). Catalysed by L-seryl-tRNA(Ser) seleniumtransferase: selA (E8A73_042875).

Other genes on the map
  E8A73_001725: tRNA-Ala [K14218]
  E8A73_006710: tRNA-Ala [K14218]
  E8A73_020635: tRNA-Ala [K14218]
  E8A73_043895: tRNA-Ala [K14218]
  E8A73_045845: tRNA-Ala [K14218]
  E8A73_001695: tRNA-Arg [K14219]
  E8A73_004475: tRNA-Arg [K14219]
  E8A73_007890: tRNA-Arg [K14219]
  E8A73_014550: tRNA-Arg [K14219]
  E8A73_042385: tRNA-Arg [K14219]
  E8A73_029440: tRNA-Asn [K14220]
  E8A73_035065: tRNA-Asp [K14221]
  E8A73_017395: tRNA-Cys [K14222]
  E8A73_001875: tRNA-Gln [K14223]
  E8A73_013910: tRNA-Gln [K14223]
  E8A73_001880: tRNA-Glu [K14224]
  E8A73_038530: tRNA-Glu [K14224]
  E8A73_043890: tRNA-Glu [K14224]
  E8A73_019410: tRNA-Gly [K14225]
  E8A73_032635: tRNA-Gly [K14225]
  E8A73_032640: tRNA-Gly [K14225]
  E8A73_032645: tRNA-Gly [K14225]
  E8A73_035795: tRNA-Gly [K14225]
  E8A73_004290: tRNA-His [K14226]
  E8A73_001730: tRNA-Ile [K14227]
  E8A73_045850: tRNA-Ile [K14227]
  E8A73_005720: tRNA-Leu [K14228]
  E8A73_014795: tRNA-Leu [K14228]
  E8A73_017445: tRNA-Leu [K14228]
  E8A73_020150: tRNA-Leu [K14228]
  E8A73_043875: tRNA-Leu [K14228]
  E8A73_043880: tRNA-Leu [K14228]
  E8A73_047355: tRNA-Leu [K14228]
  E8A73_014555: tRNA-Lys [K14229]
  E8A73_040010: tRNA-Lys [K14229]
  E8A73_040400: tRNA-Lys [K14229]
  E8A73_015190: tRNA-Met [K14230]
  E8A73_015195: tRNA-Met [K14230]
  E8A73_033170: tRNA-Ile [K14230]
  E8A73_033205: tRNA-Met [K14230]
  E8A73_032130: tRNA-Phe [K14231]
  E8A73_015230: tRNA-Pro [K14232]
  E8A73_027505: tRNA-Pro [K14232]
  E8A73_028045: tRNA-Pro [K14232]
  E8A73_043885: tRNA-Pro [K14232]
  E8A73_012955: tRNA-Ser [K14233]
  E8A73_013610: tRNA-Ser [K14233]
  E8A73_016915: tRNA-Ser [K14233]
  E8A73_016920: tRNA-Ser [K14233]
  E8A73_019400: tRNA-Thr [K14234]
  E8A73_019415: tRNA-Thr [K14234]
  E8A73_046430: tRNA-Thr [K14234]
  E8A73_019430: tRNA-Trp [K14235]
  E8A73_019405: tRNA-Tyr [K14236]
  E8A73_031630: tRNA-Val [K14237]
  E8A73_031670: tRNA-Val [K14237]
  E8A73_035070: tRNA-Val [K14237]

The pathway described above: Aminoacyl-tRNA biosynthesis - Polyangium aurulentum
KEGG pathway pauu00970
Class: Genetic Information Processing > Translation
